Gut microbiome atlas model msp_1279: Pentose phosphate pathway
Organism: unclassified Ruminococcaceae (metagenomic species pangenome msp_1279)
10 reactions.
The model file names no subsystems; reactions are grouped by the subsystem or pathway that their identifiers have in BiGG, VMH, KEGG or MetaCyc, so a group may be only a fragment of its pathway.

reaction | equation | compartment | EC | gene rule | PMID
ATP:D-ribose 5-phosphotransferase | ATP + D-Ribose => ADP + ribose-5-phosphate | cytosol | 2.7.1.15 | - | -
ATP:D-ribose-5-phosphate pyrophosphotransferase | ATP + ribose-5-phosphate => AMP + PRPP | cytosol | 2.7.6.1 | - | -
D-Ribose-5-phosphate ketol-isomerase | ribose-5-phosphate <=> D-Ribulose5-phosphate | cytosol | 5.3.1.6 | - | -
D-Ribulose-5-phosphate 3-epimerase | D-Ribulose5-phosphate <=> D-Xylulose5-phosphate | cytosol | 5.1.3.1 | - | -
D-Ribose 1,5-phosphomutase | Ribose 1-phosphate <=> ribose-5-phosphate | cytosol | 5.4.2.2, 5.4.2.7 | - | -
2-Deoxy-D-ribose-5-phosphate acetaldehyde-lyase | deoxyribose-5-phosphate <=> Acetaldehyde + Glyceraldehyde3-phosphate | cytosol | 4.1.2.4 | - | -
Sedoheptulose-7-phosphate:D-glyceraldehyde-3-phosphate | Glyceraldehyde3-phosphate + Sedoheptulose7-phosphate => ribose-5-phosphate + D-Xylulose5-phosphate | cytosol | 2.2.1.1 | - | -
beta-D-Glucose:NAD+ 1-oxoreductase | NAD + beta-D-Glucose <=> NADH + H+ + Gluconolactone | cytosol | 1.1.1.47 | - | -
beta-D-Glucose:NADP+ 1-oxoreductase | NADP + beta-D-Glucose <=> NADPH + H+ + Gluconolactone | cytosol | 1.1.1.47 | - | -
ATP:2-dehydro-3-deoxy-D-gluconate 6-phosphotransferase | ATP + 2-keto-3-deoxygluconate => ADP + 2-Keto-3-deoxy-6-phosphogluconate | cytosol | 2.7.1.45 | - | -